Organism: Candidatus Pelagibacter giovannonii. Proteins placed by automatic annotation (unreviewed entries).

Sub-pathway: D-glyceraldehyde 3-phosphate and glycerone phosphate from D-glucose
Step 2 of 4: glucose-6-phosphate isomerase (EC 5.3.1.9). Genes: pgi (E5R92_05535, A0A6H1Q2T7)
  alpha-D-glucose 6-phosphate = beta-D-fructose 6-phosphate [RHEA:11816]
Step 4 of 4: fructose-bisphosphate aldolase (EC 4.1.2.13). Genes: E5R92_03140 (A0A6H1Q2P9)
  beta-D-fructose 1,6-bisphosphate = D-glyceraldehyde 3-phosphate + dihydroxyacetone phosphate [RHEA:14729]

Sub-pathway: D-glyceraldehyde 3-phosphate from glycerone phosphate
Step 1 of 1: triose-phosphate isomerase (EC 5.3.1.1). Genes: E5R92_01355 (A0A6H1Q0T7)
  D-glyceraldehyde 3-phosphate = dihydroxyacetone phosphate [RHEA:18585]

Sub-pathway: pyruvate from D-glyceraldehyde 3-phosphate
Step 2 of 5: phosphoglycerate kinase (EC 2.7.2.3). Genes: pgk (E5R92_03135, A0A6H1Q3T0)
  (2R)-3-phosphoglycerate + ATP = (2R)-3-phospho-glyceroyl phosphate + ADP [RHEA:14801]
Step 3 of 5: phosphoglycerate mutase (2,3-diphosphoglycerate-dependent) (EC 5.4.2.11); phosphoglycerate mutase (2,3-diphosphoglycerate-independent) (EC 5.4.2.12). Genes: gpmA (E5R92_05355, A0A6H1Q2Q1)
  (2R)-2-phosphoglycerate = (2R)-3-phosphoglycerate [RHEA:15901]
Step 4 of 5: phosphopyruvate hydratase (EC 4.2.1.11). Genes: eno (E5R92_01335, A0A6H1Q1P6)
  (2R)-2-phosphoglycerate = phosphoenolpyruvate + H2O [RHEA:10164]

Pathway: glycolysis (carbohydrate degradation) in Candidatus Pelagibacter giovannonii.
